# RNA polymerase - Janthinobacterium svalbardensis
KEGG pathway jsv03020
Organism: Janthinobacterium svalbardensis (Prokaryotes > Bacteria > Betaproteobacteria > Janthinobacterium)
The steps and any description are KEGG's general ones. This genome's genes are matched to them by orthology.
Class: Genetic Information Processing > Transcription

Genes
- rpoB (CNX70_03035): DNA-directed RNA polymerase subunit beta [K03043; EC 2.7.7.6]
- rpoC (CNX70_03040): DNA-directed RNA polymerase subunit beta' [K03046; EC 2.7.7.6]
- CNX70_03370: DNA-directed RNA polymerase subunit alpha [K03040; EC 2.7.7.6]
- CNX70_23180: DNA-directed RNA polymerase subunit omega [K03060; EC 2.7.7.6]
